Organism: Cyanidioschyzon merolae
Source: MapMan bin assignment (Mercator4 X4, Ensembl Plants 39)

Genes assigned to this bin (1):
- CYME_CMT381C (enoyl-[acyl-carrier-protein] reductase [NADH])

MapMan bin: Lipid metabolism > fatty acid synthesis > plastidial Type II fatty acid synthase (ptFAS) system > enoyl-ACP reductase
Identifier: 5.1.5.5
Parent bin: Lipid metabolism > fatty acid synthesis > plastidial Type II fatty acid synthase (ptFAS) system
